Pyridoxal 5'-phosphate biosynthesis in Mycobacterium terramassiliense

Class: Cofactor biosynthesis. Proteins placed by automatic annotation (unreviewed entries).

Member: pyridoxal 5'-phosphate synthase (glutamine hydrolyzing) (EC 4.3.3.6). Genes: pdxS (MTAB308_1258, A0A2U3N8B2)
  aldehydo-D-ribose 5-phosphate + D-glyceraldehyde 3-phosphate + L-glutamine = pyridoxal 5'-phosphate + L-glutamate + phosphate + 3 H2O + H(+) [RHEA:31507]
